Photosynthesis > photophosphorylation > photosystem I > PS-I complex
Asparagus officinalis, MapMan bin assignment (PLAZA 5.0)

Identifier: 1.1.4.2
Parent bin: Photosynthesis > photophosphorylation > photosystem I
Child terms with annotated genes: Photosynthesis > photophosphorylation > photosystem I > PS-I complex > component PsaL (1); Photosynthesis > photophosphorylation > photosystem I > PS-I complex > component PsaO (1); Photosynthesis > photophosphorylation > photosystem I > PS-I complex > component PsaD (1); Photosynthesis > photophosphorylation > photosystem I > PS-I complex > component PsaH (1)

Photosynthesis > photophosphorylation > photosystem I > PS-I complex > component PsaL (1):
evm.TU.AsparagusV1_01.273.V1.1

Photosynthesis > photophosphorylation > photosystem I > PS-I complex > component PsaO (1):
evm.TU.AsparagusV1_02.781.V1.1

Photosynthesis > photophosphorylation > photosystem I > PS-I complex > component PsaD (1):
evm.TU.AsparagusV1_03.1543.V1.1

Photosynthesis > photophosphorylation > photosystem I > PS-I complex > component PsaH (1):
- evm.TU.AsparagusV1_05.1873.V1.1
